RNA biosynthesis > transcriptional regulation > MYB  transcription factor superfamily
Triticum dicoccoides, MapMan bin assignment (PLAZA 5.0)

Identifier: 15.5.2
Parent bin: RNA biosynthesis > transcriptional regulation
Child terms with annotated genes: RNA biosynthesis > transcriptional regulation > MYB  transcription factor superfamily > transcription factor (MYB) (210); RNA biosynthesis > transcriptional regulation > MYB  transcription factor superfamily > transcription factor (MYB-related) (96); RNA biosynthesis > transcriptional regulation > MYB  transcription factor superfamily > transcription factor (GARP) (55); RNA biosynthesis > transcriptional regulation > MYB  transcription factor superfamily > transcription factor (REVEILLE) (15)

RNA biosynthesis > transcriptional regulation > MYB  transcription factor superfamily > transcription factor (MYB) (210):
LOC119332580 TRIDC3BG075410 LOC119291068 LOC119331180 LOC119335608 LOC119302602 TRIDC2BG013800 LOC119364262 TRIDC2BG063430 LOC119365546 LOC119293694 TRIDC7BG070040 LOC119301376 TRIDC1BG048240 TRIDC1BG036000 TRIDC6BG041470 LOC119324480 LOC119368032 LOC119267673 TRIDC1BG061540 LOC119357076 TRIDC1AG040090 LOC119289368 LOC119275964 LOC119308133
LOC119284633 TRIDC3BG066660 LOC119324055 TRIDC5BG027590 TRIDC4AG009910 TRIDC1AG054800 LOC119330900 LOC119311352 LOC119301520 LOC119368290 TRIDC3AG034340 LOC119285469 TRIDC1BG013910 LOC119309755 LOC119278234 LOC119317253 LOC119312955 LOC119365745 LOC119287299 TRIDC3BG005370 TRIDC7BG010500 TRIDC3BG029830 LOC119355754 LOC119288982 TRIDC1AG033740
TRIDC1AG059930 TRIDC2BG084520 LOC119339895 LOC119307725 LOC119355701 LOC119315246 TRIDC4AG033500 TRIDC7AG047360 LOC119294022 TRIDC1BG064140 LOC119326794 LOC119293972 LOC119303459 LOC119354157 LOC119311963 LOC119317165 LOC119283457 LOC119368943 LOC119317167 TRIDC4BG032560 TRIDC5BG015420 TRIDC3AG005070 TRIDC3BG058370 LOC119317166 TRIDC5AG013370
TRIDC1AG025810 TRIDC1BG068900 LOC119320098 TRIDC4AG067780 LOC119316819 TRIDC1AG030500 TRIDC6AG051970 TRIDC5AG026380 TRIDC7BG045080 TRIDC3BG059120 TRIDC5AG015560 LOC119271655 LOC119326468 LOC119364894 TRIDC3AG052650 TRIDC7AG052620 LOC119303298 LOC119323283 LOC119277771 TRIDC2AG030640 TRIDC4BG014980 LOC119286856 TRIDC1BG061600 LOC119349286 LOC119307218
TRIDC3BG015320 LOC119317771 LOC119294862 LOC119353035 LOC119293706 LOC119299794 LOC119293499 LOC119320184 LOC119302615 LOC119301730 LOC119268791 TRIDC7AG032340 LOC119281410 TRIDC2BG023730 LOC119300901 TRIDC5BG036890 LOC119285481 LOC119317257 TRIDC4BG022740 TRIDC6AG034820 TRIDC1AG055770 TRIDC3AG062200 TRIDC5BG017510 LOC119340163 TRIDC3AG059320
TRIDC2BG055710 LOC119281729 LOC119355755 TRIDC1BG031210 TRIDC7BG040270 LOC119368031 TRIDC1BG003090 LOC119277345 LOC119276625 LOC119323249 TRIDC5AG070490 LOC119299873 TRIDC1AG053750 TRIDC7BG070030 LOC119320463 LOC119307749 TRIDC2AG019700 LOC119355386 LOC119317168 LOC119289400 TRIDC1AG023580 TRIDC2AG019230 TRIDC3BG087120 TRIDC7AG002860 TRIDC3BG048160
TRIDC7BG070020 LOC119340992 LOC119364506 TRIDC3BG017890 LOC119349284 LOC119340219 TRIDC2AG011250 LOC119288498 TRIDC1AG042470 LOC119269348 TRIDC1BG000730 TRIDC1BG006760 LOC119299495 LOC119302671 LOC119348761 TRIDC6BG060560 LOC119365545 LOC119320209 LOC119345140 TRIDC5AG075750 TRIDC3AG066490 TRIDC2BG050920 TRIDC7BG003140 LOC119268153 LOC119272321
TRIDC7BG057210 TRIDC4BG016240 TRIDC7AG015360 TRIDC4AG067750 TRIDC5AG073160 TRIDC5AG017560 TRIDC5AG035050 TRIDC7BG033650 TRIDC5BG051160 LOC119359703 LOC119351948 LOC119356368 LOC119320348 TRIDC7BG022040 LOC119317968 LOC119363339 TRIDC2AG059930 TRIDC3AG013260 LOC119289542 TRIDC6AG018600 TRIDC7AG057740 LOC119368028 TRIDC7AG025850 TRIDC2AG019220 LOC119309340
TRIDC3BG038730 TRIDC3AG042270 TRIDC7AG002850 LOC119321727 LOC119269763 TRIDC7AG020520 TRIDC7AG063770 LOC119305407 TRIDC2BG008900 LOC119275543

RNA biosynthesis > transcriptional regulation > MYB  transcription factor superfamily > transcription factor (MYB-related) (96):
- LOC119267208 (transcription factor MYBS1-like)
- LOC119268330 (transcription factor MYBS3-like)
- LOC119274633 (transcription factor DIVARICATA-like)
- LOC119275793 (transcription factor MYBS2-like)
- LOC119275885 (transcription factor MYBS3-like)
- LOC119276220 (transcription factor MYBS3-like)
- LOC119277692 (transcription factor DIVARICATA-like)
- LOC119285074 (TSL-kinase interacting protein 1-like)
- LOC119288273 (TSL-kinase interacting protein 1-like)
- LOC119291043 (TSL-kinase interacting protein 1-like)
- LOC119293600 (protein RADIALIS-like 3)
- LOC119293611 (protein RADIALIS-like 3)
- LOC119305809 (transcription factor RADIALIS-like)
- LOC119305811 (transcription factor RADIALIS-like)
- LOC119305831 (transcription factor DIVARICATA-like)
- LOC119307580 (myb-like protein J)
- LOC119307657 (transcription factor DIVARICATA-like)
- LOC119310484 (myb-like protein H)
- LOC119312294 (protein RADIALIS-like 3)
- LOC119312311 (protein RADIALIS-like 3)
- LOC119312358 (protein RADIALIS-like 3)
- LOC119312758 (protein RADIALIS-like 3)
- LOC119312767 (protein RADIALIS-like 3)
- LOC119312784 (protein RADIALIS-like 3)
- LOC119317585 (protein RADIALIS-like 4)
- LOC119326647 (myb-like protein H)
- LOC119327404 (uncharacterized LOC119327404)
- LOC119328366 (protein RADIALIS-like 4)
- LOC119329491 (nascent polypeptide-associated complex subunit alpha, muscle-specific form-like)
- LOC119330236 (TSL-kinase interacting protein 1-like)
- LOC119330600 (transcription factor MAMYB-like)
- LOC119330753 (protein RADIALIS-like 4)
- LOC119331653 (transcription factor MYBS1-like)
- LOC119334279 (uncharacterized LOC119334279)
- LOC119334412 (uncharacterized LOC119334412)
- LOC119335501 (uncharacterized LOC119335501)
- LOC119337749 (transcription factor MYBS3-like)
- LOC119338652 (transcription factor KUA1-like)
- LOC119338849 (transcription factor MAMYB-like)
- LOC119339684 (transcription factor MYBS2-like)
- LOC119339765 (transcription factor MYBS3-like)
- LOC119340148 (protein RADIALIS-like 3)
- LOC119341775 (protein RADIALIS-like 4)
- LOC119342082 (uncharacterized LOC119342082)
- LOC119342139 (uncharacterized LOC119342139)
- LOC119366384 (transcription factor SRM1-like)
- TRIDC1AG041460
- TRIDC1AG059680
- TRIDC1AG059700
- TRIDC1AG059720
- TRIDC1AG059740
- TRIDC1AG059760
- TRIDC1AG059780
- TRIDC1AG061580
- TRIDC1AG061610
- TRIDC1AG061640
- TRIDC1BG047240
- TRIDC1BG068090
- TRIDC1BG068110
- TRIDC1BG068670
- TRIDC1BG068680
- TRIDC1BG070030
- TRIDC1BG070540
- TRIDC1BG070570
- TRIDC1BG070590
- TRIDC1BG070630
- TRIDC2AG077780
- TRIDC3AG006490
- TRIDC3AG013430
- TRIDC3AG014490
- TRIDC3AG036040
- TRIDC3AG053800
- TRIDC3BG012230
- TRIDC3BG017640
- TRIDC3BG017980
- TRIDC3BG019010
- TRIDC3BG038050
- TRIDC3BG040350
- TRIDC4AG011220
- TRIDC4AG048530
- TRIDC4AG066940
- TRIDC5AG041880
- TRIDC5AG041900
- TRIDC5BG045830
- TRIDC5BG082480
- TRIDC6AG052040
- TRIDC6BG060640
- TRIDC7AG016070
- TRIDC7AG016090
- TRIDC7AG016100
- TRIDC7AG023430
- TRIDC7AG042540
- TRIDC7AG042690
- TRIDC7BG005440
- TRIDC7BG013930
- TRIDC7BG024680

RNA biosynthesis > transcriptional regulation > MYB  transcription factor superfamily > transcription factor (GARP) (55):
TRIDC7AG067240, LOC119299401, LOC119331451, LOC119323057, LOC119338116, LOC119328587, TRIDC5AG058370, LOC119354747, TRIDC5AG010490, TRIDC5BG062520, TRIDC6AG040920, TRIDC2BG067020, TRIDC7BG033010, LOC119317541, TRIDC7BG041270, TRIDC2AG068770, TRIDC6BG001480, TRIDC6BG047910, LOC119328035, LOC119337879, LOC119267346, LOC119285570, LOC119330234, LOC119348772, TRIDC5AG029100,
LOC119308784, TRIDC2BG014640, LOC119362512, LOC119326688, LOC119275225, TRIDC3BG017480, TRIDC4BG011170, TRIDC3AG021990, TRIDC2AG011800, LOC119353372, LOC119267199, LOC119340894, TRIDC5BG034650, TRIDC3BG025950, LOC119318487, LOC119324329, LOC119328113, TRIDC6AG000880, LOC119307604, TRIDC4AG018280, TRIDC5BG011660, LOC119363871, TRIDC4BG031370, LOC119325670, TRIDC7BG061100,
LOC119316343, LOC119315144, TRIDC6BG019640, LOC119329998, LOC119284727

RNA biosynthesis > transcriptional regulation > MYB  transcription factor superfamily > transcription factor (REVEILLE) (15):
TRIDC7BG059310, LOC119341385, LOC119365634, TRIDC1AG015260, TRIDC3AG016550, TRIDC2AG065150, LOC119288290, LOC119335354, TRIDC1BG019020, LOC119331276, LOC119322296, TRIDC7AG065680, LOC119328663, TRIDC6AG039820, TRIDC6BG047020
